A KEGG organism pathway
Organism: Cytobacillus solani (Prokaryotes > Bacteria > Bacilli > Cytobacillus)
Derived from the reference map by orthology, which does not show that the pathway is active here.
Only part of this genome's gene assignments is listed here.

Reaction sequence 1 (genes listed for only part of it)
Step 1: L-Aspartate => 4-Phospho-L-aspartate. ATP + L-Aspartate <=> ADP + 4-Phospho-L-aspartate (R00480, EC 2.7.2.4). Catalysed by aspartate kinase: LIS82_03825, dapG (LIS82_11520), LIS82_20535.
Step 2: 4-Phospho-L-aspartate => L-Aspartate 4-semialdehyde. L-Aspartate 4-semialdehyde + Orthophosphate + NADP+ <=> 4-Phospho-L-aspartate + NADPH + H+ (R02291, EC 1.2.1.11). Catalysed by aspartate-semialdehyde dehydrogenase: asd (LIS82_11515).
Step 3: L-Aspartate 4-semialdehyde <=> L-Homoserine. L-Homoserine + NAD+ <=> L-Aspartate 4-semialdehyde + NADH + H+ (R01773, EC 1.1.1.3). Catalysed by homoserine dehydrogenase: LIS82_22705. Alternatively: L-Homoserine + NADP+ <=> L-Aspartate 4-semialdehyde + NADPH + H+ (R01775, EC 1.1.1.3). Catalysed by homoserine dehydrogenase: LIS82_22705.
Step 4: L-Homoserine <=> O-Succinyl-L-homoserine. Succinyl-CoA + L-Homoserine <=> CoA + O-Succinyl-L-homoserine (R01777, EC 2.3.1.46). Catalysed by homoserine O-acetyltransferase/O-succinyltransferase: LIS82_07070; homoserine O-succinyltransferase/O-acetyltransferase: metA (LIS82_17690).
Step 5: O-Succinyl-L-homoserine => L-Cystathionine. O-Succinyl-L-homoserine + L-Cysteine <=> L-Cystathionine + Succinate (R03260, EC 2.5.1.48). Catalysed by cystathionine gamma-synthase: LIS82_14410.
Step 6: From the product of step 3: L-Homoserine => O-Phospho-L-homoserine. ATP + L-Homoserine <=> ADP + O-Phospho-L-homoserine (R01771, EC 2.7.1.39). Catalysed by homoserine kinase: thrB (LIS82_22695).
Step 7: O-Phospho-L-homoserine => L-Cystathionine. Reaction R13363.
Step 8: L-Cystathionine => L-Homocysteine. L-Cystathionine + H2O <=> L-Homocysteine + Ammonia + Pyruvate (R01286, EC 4.4.1.13). Catalysed by cysteine-S-conjugate beta-lyase: metC (LIS82_14415); cysteine-S-conjugate beta-lyase: LIS82_22495.
Step 9: L-Homocysteine => L-Methionine. 5-Methyltetrahydrofolate + L-Homocysteine <=> Tetrahydrofolate + L-Methionine (R00946, EC 2.1.1.13). Catalysed by 5-methyltetrahydrofolate--homocysteine methyltransferase: metH (LIS82_14425); methionine synthase / methylenetetrahydrofolate reductase (NADH): LIS82_14420. Alternatively: 5-Methyltetrahydropteroyltri-L-glutamate + L-Homocysteine <=> Tetrahydropteroyltri-L-glutamate + L-Methionine (R04405, EC 2.1.1.14). Catalysed by 5-methyltetrahydropteroyltriglutamate--homocysteine methyltransferase: LIS82_21355.

Reaction sequence 2
Step 1: L-Methionine => S-Adenosyl-L-methionine. Orthophosphate + Diphosphate + S-Adenosyl-L-methionine <=> ATP + L-Methionine + H2O (R00177, EC 2.5.1.6). Catalysed by S-adenosylmethionine synthetase: metK (LIS82_21525).
Step 2: S-Adenosyl-L-methionine <=> S-Adenosyl-L-homocysteine (R10404, EC 2.1.1.-). Catalysed by putative AdoMet-dependent methyltransferase: LIS82_19860.
Step 3: S-Adenosyl-L-homocysteine => S-Ribosyl-L-homocysteine. S-Adenosyl-L-homocysteine + H2O <=> S-Ribosyl-L-homocysteine + Adenine (R00194, EC 3.2.2.9). Catalysed by adenosylhomocysteine nucleosidase: mtnN (LIS82_19855).
Step 4: S-Ribosyl-L-homocysteine => L-Homocysteine. S-Ribosyl-L-homocysteine <=> (S)-4,5-Dihydroxypentane-2,3-dione + L-Homocysteine (R01291, EC 4.4.1.21). Catalysed by S-ribosylhomocysteine lyase: LIS82_21630.
Step 5: L-Homocysteine => L-Cystathionine. O-Acetyl-L-serine + L-Homocysteine <=> L-Cystathionine + Acetate (R10305, EC 2.5.1.134). Catalysed by cystathionine beta-synthase (O-acetyl-L-serine): LIS82_19850.
Step 6: L-Cystathionine <=> L-Cysteine. L-Cystathionine + H2O <=> L-Cysteine + Ammonia + 2-Oxobutanoate (R01001, EC 4.4.1.1). Catalysed by cystathionine gamma-lyase / homocysteine desulfhydrase: LIS82_19845.

Reaction sequence 3
Step 1: L-Serine <=> O-Acetyl-L-serine. L-Serine + Acetyl-CoA <=> O-Acetyl-L-serine + CoA (R00586, EC 2.3.1.30). Catalysed by serine O-acetyltransferase: cysE (LIS82_00590).
Step 2: O-Acetyl-L-serine + Hydrogen sulfide => L-Cysteine. O-Acetyl-L-serine + Hydrogen sulfide <=> L-Cysteine + Acetate (R00897, EC 2.5.1.47). Catalysed by cysteine synthase: cysK (LIS82_00415).

Reaction sequence 4 (genes listed for only part of it)
Step 1: L-Methionine => S-Adenosyl-L-methionine. Reaction R00177 (metK), as in step 1 of reaction sequence 2.
Step 2: S-Adenosyl-L-methionine => S-Adenosylmethioninamine. S-Adenosyl-L-methionine + H+ <=> S-Adenosylmethioninamine + CO2 (R00178, EC 4.1.1.50). Catalysed by S-adenosylmethionine decarboxylase: speD (LIS82_15465), speD (LIS82_20785).
Step 3: S-Adenosylmethioninamine => 5'-Methylthioadenosine. S-Adenosylmethioninamine + Putrescine <=> 5'-Methylthioadenosine + Spermidine (R01920, EC 2.5.1.16). Catalysed by spermidine synthase: speE (LIS82_25465).
Step 4: 5'-Methylthioadenosine => 5-Methylthio-D-ribose. 5'-Methylthioadenosine + H2O <=> Adenine + 5-Methylthio-D-ribose (R01401, EC 3.2.2.9). Catalysed by adenosylhomocysteine nucleosidase: mtnN.
Step 5: 5-Methylthio-D-ribose => S-Methyl-5-thio-D-ribose 1-phosphate. ATP + 5-Methylthio-D-ribose <=> ADP + S-Methyl-5-thio-D-ribose 1-phosphate (R04143, EC 2.7.1.100). Catalysed by 5-methylthioribose kinase: mtnK (LIS82_15940).
* Alternative to steps 4-5: 5'-Methylthioadenosine => S-Methyl-5-thio-D-ribose 1-phosphate. 5'-Methylthioadenosine + Orthophosphate <=> Adenine + S-Methyl-5-thio-D-ribose 1-phosphate (R01402, EC 2.4.2.28). Catalysed by purine-nucleoside/S-methyl-5'-thioadenosine phosphorylase / adenosine deaminase: pgeF (LIS82_10850).
Step 6: S-Methyl-5-thio-D-ribose 1-phosphate <=> S-Methyl-5-thio-D-ribulose 1-phosphate (R04420, EC 5.3.1.23). Catalysed by methylthioribose-1-phosphate isomerase: mtnA (LIS82_15935).
Step 7: S-Methyl-5-thio-D-ribulose 1-phosphate => 2,3-Diketo-5-methylthiopentyl-1-phosphate. Reaction R07392.
Step 8: 2,3-Diketo-5-methylthiopentyl-1-phosphate => 2-Hydroxy-3-keto-5-methylthiopentenyl-1-phosphate. Reaction R07393.
Step 9: 2-Hydroxy-3-keto-5-methylthiopentenyl-1-phosphate => 1,2-Dihydroxy-5-(methylthio)pent-1-en-3-one. Reaction R07394.
Step 10: 1,2-Dihydroxy-5-(methylthio)pent-1-en-3-one => 4-Methylthio-2-oxobutanoic acid. Reaction R07364.
Step 11: 4-Methylthio-2-oxobutanoic acid => L-Methionine. Reaction R07396 or R12507.

Further reactions
* S-Adenosyl-L-methionine => S-Adenosyl-L-homocysteine. S-Adenosyl-L-methionine + DNA cytosine <=> S-Adenosyl-L-homocysteine + 5-Methylcytosine in DNA (R04858, EC 2.1.1.37). Catalysed by DNA (cytosine-5)-methyltransferase 1: dcm (LIS82_07790), LIS82_08800, LIS82_22980.
* L-Methionine => Methanethiol. L-Methionine + H2O <=> Methanethiol + Ammonia + 2-Oxobutanoate (R00654, EC 4.4.1.11). Catalysed by methionine-gamma-lyase: megL (LIS82_21080).
* Methanethiol => L-Methionine. O-Acetyl-L-homoserine + Methanethiol <=> L-Methionine + Acetate (R00651, EC 2.5.1.49). Catalysed by O-acetylhomoserine (thiol)-lyase: LIS82_23100.
* 5'-Methylthioadenosine => 5'-S-Methyl-5'-thioinosine. 5'-Methylthioadenosine + H2O <=> 5'-S-Methyl-5'-thioinosine + Ammonia (R09660, EC 3.5.4.31). Catalysed by 5-methylthioadenosine/S-adenosylhomocysteine deaminase: LIS82_13165.
* S-Inosyl-L-homocysteine => S-Adenosyl-L-homocysteine. S-Adenosyl-L-homocysteine + H2O <=> S-Inosyl-L-homocysteine + Ammonia (R00193, EC 3.5.4.28). Catalysed by 5-methylthioadenosine/S-adenosylhomocysteine deaminase: LIS82_13165.
* L-Homoserine => O-Acetyl-L-homoserine. Acetyl-CoA + L-Homoserine <=> CoA + O-Acetyl-L-homoserine (R01776, EC 2.3.1.31). Catalysed by homoserine O-acetyltransferase/O-succinyltransferase: LIS82_07070; homoserine O-succinyltransferase/O-acetyltransferase: metA.
* O-Acetyl-L-homoserine => L-Homocysteine. O-Acetyl-L-homoserine + Hydrogen sulfide <=> L-Homocysteine + Acetate (R01287, EC 2.5.1.49). Catalysed by O-acetylhomoserine (thiol)-lyase: LIS82_23100.
* O-Acetyl-L-homoserine => L-Homocysteine. O-Acetyl-L-homoserine + Thiosulfate + Thioredoxin + H+ <=> L-Homocysteine + Sulfite + Thioredoxin disulfide + Acetate (R02026). Catalysed by cystathionine gamma-synthase: LIS82_14410; O-acetylhomoserine (thiol)-lyase: LIS82_23100.
* O-Acetyl-L-homoserine => L-Cystathionine. O-Acetyl-L-homoserine + L-Cysteine <=> L-Cystathionine + Acetate (R03217, EC 2.5.1.48). Catalysed by cystathionine gamma-synthase: LIS82_14410.
* O-Succinyl-L-homoserine => 2-Oxobutanoate. O-Succinyl-L-homoserine + H2O <=> 2-Oxobutanoate + Succinate + Ammonia (R00999, EC 2.5.1.48). Catalysed by cystathionine gamma-synthase: LIS82_14410.
* 2-Oxobutanoate <=> (S)-2-Aminobutanoate. (S)-2-Aminobutanoate + 2-Oxoglutarate <=> 2-Oxobutanoate + L-Glutamate (R10991, EC 2.6.1.42). Catalysed by branched-chain amino acid aminotransferase: LIS82_14055.
* O-Succinyl-L-homoserine => L-Homocysteine. O-Succinyl-L-homoserine + Hydrogen sulfide <=> L-Homocysteine + Succinate (R01288, EC 2.5.1.48). Catalysed by cystathionine gamma-synthase: LIS82_14410.
* L-Cysteine <=> Pyruvate. L-Cysteine + H2O <=> Hydrogen sulfide + Pyruvate + Ammonia (R00782, EC 4.4.1.1, 4.4.1.13). Catalysed by cysteine-S-conjugate beta-lyase: metC; cysteine-S-conjugate beta-lyase: LIS82_22495; cystathionine gamma-lyase / homocysteine desulfhydrase: LIS82_19845.
* 3-Sulfino-L-alanine => 3-Sulfinylpyruvate. 3-Sulfino-L-alanine + 2-Oxoglutarate <=> 3-Sulfinylpyruvate + L-Glutamate (R02619, EC 2.6.1.1). Catalysed by aspartate aminotransferase: LIS82_18030.
* Mercaptopyruvate => Pyruvate. Mercaptopyruvate + Thioredoxin <=> Hydrogen sulfide + Pyruvate + Thioredoxin disulfide (R03105, EC 2.8.1.2). Catalysed by thiosulfate/3-mercaptopyruvate sulfurtransferase: LIS82_17800.
* L-Cysteine <=> Mercaptopyruvate. L-Cysteine + 2-Oxoglutarate <=> Mercaptopyruvate + Glutamate (R00896, EC 2.6.1.1). Catalysed by aspartate aminotransferase: LIS82_18030.
* L-Cysteate <=> 3-Sulfopyruvate. L-Cysteate + 2-Oxoglutarate <=> 3-Sulfopyruvate + L-Glutamate (R02433, EC 2.6.1.1). Catalysed by aspartate aminotransferase: LIS82_18030.
* L-Cysteine <=> D-Cysteine (R00903, EC 5.1.1.10). Catalysed by amino-acid racemase: LIS82_07005, LIS82_15065.
* L-Cystine => Thiocysteine. L-Cystine + H2O <=> Pyruvate + Ammonia + Thiocysteine (R02408, EC 4.4.1.1, 4.4.1.13). Catalysed by cysteine-S-conjugate beta-lyase: metC; cysteine-S-conjugate beta-lyase: LIS82_22495; cystathionine gamma-lyase / homocysteine desulfhydrase: LIS82_19845.
* L-Serine => Dehydroalanine. L-Serine <=> Dehydroalanine + H2O (R00590, EC 4.3.1.17). Catalysed by L-serine dehydratase: sdaAB (LIS82_12600), sdaAA (LIS82_12605).
* O-Phospho-L-serine <=> 3-Phosphonooxypyruvate. O-Phospho-L-serine + 2-Oxoglutarate <=> 3-Phosphonooxypyruvate + L-Glutamate (R04173, EC 2.6.1.52). Catalysed by phosphoserine aminotransferase: serC (LIS82_08515).
* 3-Phosphonooxypyruvate <=> 3-Phospho-D-glycerate. 3-Phospho-D-glycerate + NAD+ <=> 3-Phosphonooxypyruvate + NADH + H+ (R01513, EC 1.1.1.95). Catalysed by D-3-phosphoglycerate dehydrogenase / 2-oxoglutarate reductase: serA (LIS82_18420).
* O-Phospho-L-serine => L-Cysteine. O-Phospho-L-serine + Hydrogen sulfide <=> L-Cysteine + Orthophosphate (R07274, EC 2.5.1.47). Catalysed by cysteine synthase: cysK.
* L-Methionine S-oxide => L-Methionine. L-Methionine + Thioredoxin disulfide + H2O <=> L-Methionine S-oxide + Thioredoxin (R02025, EC 1.8.4.14). Catalysed by L-methionine (R)-S-oxide reductase: LIS82_21075.
* (2R)-3-Sulfolactate <=> 3-Sulfopyruvate. (2R)-3-Sulfolactate + NAD+ <=> 3-Sulfopyruvate + NADH + H+ (R07136, EC 1.1.1.37). Catalysed by malate dehydrogenase: mdh (LIS82_20840).

Name of this pathway: Cysteine and methionine metabolism - Cytobacillus solani
KEGG pathway csoa00270
Class: Metabolism > Amino acid metabolism

Cysteine and methionine are sulfur-containing amino acids. Cysteine is synthesized from serine through different pathways in different organism groups. In bacteria and plants, cysteine is converted from serine (via acetylserine) by transfer of hydrogen sulfide. In animals, methionine-derived homocysteine is used as sulfur source and its condensation product with serine (cystathionine) is converted to cysteine. Cysteine is metabolized to pyruvate in multiple routes. Methionine is an essential amino acid, which animals cannot synthesize. In bacteria and plants, methionine is synthesized from aspartate. S-Adenosylmethionine (SAM), synthesized from methionine and ATP, is a methyl group donor in many important transfer reactions including DNA methylation for regulation of gene expression. SAM may also be used to regenerate methionine in the methionine salvage pathway.

Modules complete in this genome
* Cysteine biosynthesis, serine => cysteine (M00021)
* Methionine biosynthesis, aspartate => homoserine => methionine (M00017)
* Cysteine biosynthesis, methionine => cysteine (M00609)
